# RNA processing > pre-mRNA splicing > U6-associated LSm accessory ribonucleoprotein complex > component LSm3

Organism: Solanum lycopersicum
Source: MapMan bin assignment (PLAZA 5.0)

Genes assigned to this bin (1):
- LOC101264277 (sm-like protein LSM3A)

Identifier: 16.2.3.3
Parent bin: RNA processing > pre-mRNA splicing > U6-associated LSm accessory ribonucleoprotein complex
